AGORA2 Roseburia faecis ERR2230155, a genome-scale metabolic model of Roseburia faecis ERR2230155: subsystems with one or two reactions

Glutathione metabolism
1. Alanyl Aminopeptidase (Cys-Gly) (AMPTASECG), EC 3.4.11.1, 3.4.11.2, 3.4.11.23, 3.4.13.-, 3.4.13.18
   L-cysteinylglycine + H2O => L-cysteine + Glycine  (cytosol)
   Genes: (ERR2230155.contigs.RAST.CDS.291 or ERR2230155.contigs.RAST.CDS.1767) or ERR2230155.contigs.RAST.CDS.1876
2. Gamma-glutamyltransferase (GGTA), EC 2.3.2.2
   L-cysteinylglycine + L-glutamate => Reduced glutathione + H2O  (cytosol)

Beta-alanine metabolism
1. Aspartate 1-Decarboxylase (ASP1DC), EC 4.1.1.11, 4.1.1.15
   L-aspartate + H+ => beta-alanine + CO2  (cytosol)
   Genes: ERR2230155.contigs.RAST.CDS.855

Biotin metabolism
1. biotin-carboxyl-carrier-protein:carbon-dioxide ligase (ADP-forming) (BTNCLi)
   Holocarboxylase (biotin covalent bound to Lys residue of apoC) + ATP + Bicarbonate => ADP + Carboxybiotin-carboxyl-carrier protein + H+ + phosphate  (cytosol)
   Genes: ERR2230155.contigs.RAST.CDS.1045 and unknown genes
2. Biotin synthase (BTS4), EC 2.8.1.6
   S-Adenosyl-L-methionine + Dethiobiotin + Sulfur => Biotin + 5-Deoxyadenosine + H+ + L-methionine  (cytosol)
   Genes: ERR2230155.contigs.RAST.CDS.1802

Benzoate degradation
1. 4-carboxymuconolactone decarboxylase (CMLDC), EC 4.1.1.44
   2-Carboxy-2,5-dihydro-5-oxofuran-2-acetate + H+ => 5-Oxo-4,5-dihydrofuran-2-acetate + CO2  (cytosol)
   Genes: ERR2230155.contigs.RAST.CDS.2934 or ERR2230155.contigs.RAST.CDS.2935

Nucleotide sugar metabolism
1. Glucose-1-Phosphate Thymidylyltransferase (G1PTT), EC 2.7.7.24
   dTTP + D-Glucose 1-phosphate + H+ => dTDP-glucose(2-) + Diphosphate  (cytosol)
   Genes: ERR2230155.contigs.RAST.CDS.969
2. DTDPglucose 4, 6-Dehydratase (TDPGDH), EC 4.2.1.46
   dTDP-glucose(2-) => dTDP-4-dehydro-6-deoxy-alpha-D-glucose(2-) + H2O  (cytosol)
   Genes: ERR2230155.contigs.RAST.CDS.678 or ERR2230155.contigs.RAST.CDS.971

Lipopolysaccharide biosynthesis
1. Glucosyltransferase IV, reversible (GLCTR4r), EC 2.4.1.-
   phosphate + Sucrose <=> D-Fructose + D-Glucose 1-phosphate  (cytosol)
   Genes: ERR2230155.contigs.RAST.CDS.888
2. dTDP-4-dehydrorhamnose reductase, reversible (TDPDRRr), EC 1.1.1.133
   dTDP-4-dehydro-6-deoxy-L-mannose(2-) + H+ + NADPH <=> dTDP-L-rhamnose + NADP+  (cytosol)
   Genes: ERR2230155.contigs.RAST.CDS.970

tRNA Charging
1. glutamyl-tRNA reductase (GLUTRR), EC 1.2.1.70
   L-Glutamyl-tRNA(Glu) + H+ + NADPH => L-Glutamate 1-semialdehyde + NADP+ + tRNA (Glu)  (cytosol)
   Genes: ERR2230155.contigs.RAST.CDS.2954
2. Glutamyl-tRNA synthetase (GLUTRS), EC 6.1.1.17
   ATP + L-glutamate + tRNA (Glu) => AMP + L-Glutamyl-tRNA(Glu) + Diphosphate  (cytosol)
   Genes: ERR2230155.contigs.RAST.CDS.2128

Inositol phosphate metabolism
1. inositol 2 dehydrogenase (INS2D), EC 1.1.1.18
   myo-inositol + NAD+ => 2-Inosose + H+ + NADH  (cytosol)
   Genes: ERR2230155.contigs.RAST.CDS.1238 or ERR2230155.contigs.RAST.CDS.906 or ERR2230155.contigs.RAST.CDS.1239

Squalene and cholesterol synthesis
1. Isopentenyl-Diphosphate D-Isomerase (IPDDI), EC 5.3.3.2
   Isopentenyl diphosphate <=> Dimethylallyl diphosphate  (cytosol)
   Genes: ERR2230155.contigs.RAST.CDS.2154

Naphthalene degradation
1. Spore photoproduct lyase (EC 4.1.99.-) (NP2MSUCCS)
   2-Methylnaphthalene + Fumarate => Naphthyl-2-methyl-succinic acid  (cytosol)
   Genes: ERR2230155.contigs.RAST.CDS.1455

Oxidative phosphorylation
1. Inorganic Diphosphatase (PPA), EC 3.6.1.1
   H2O + Diphosphate => H+ + 2 phosphate  (cytosol)
   Genes: ERR2230155.contigs.RAST.CDS.2221

Biosynthesis of siderophore group nonribosomal peptides
1. Isochorismate pyruvate-lyase (salicylate-forming) (SALCS2), EC 4.1.99.-
   Isochorismate => Pyruvate + Salicylic acid, o-Hydroxybenzoic acid  (cytosol)
   Genes: ERR2230155.contigs.RAST.CDS.1455

Selenoamino acid metabolism
1. Selenophosphate Synthase (SELNPS), EC 2.7.9.3
   ATP + H2O + Selenide => AMP + phosphate + Selenophosphate  (cytosol)
   Genes: ERR2230155.contigs.RAST.CDS.3599

ROS detoxification
1. hydrogen peroxide reductase (thioredoxin) (THIORDXi), EC 1.11.1.7
   Hydrogen peroxide + Reduced thioredoxin => 2 H2O + Oxidized thioredoxin  (cytosol)
   Genes: ERR2230155.contigs.RAST.CDS.3547 or ERR2230155.contigs.RAST.CDS.3401